A KEGG organism pathway
Organism: Shewanella pealeana (Prokaryotes > Bacteria > other Gammaproteobacteria > Shewanella)
Genes are placed on KEGG's reference pathway by orthology. The organism may not use every step.

Reactions
  L-Methionine => S-Adenosyl-L-methionine. Orthophosphate + Diphosphate + S-Adenosyl-L-methionine <=> ATP + L-Methionine + H2O (R00177, EC 2.5.1.6). Catalysed by S-adenosylmethionine synthetase: Spea_0787, Spea_0551.
  cis-beta-D-Glucosyl-2-hydroxycinnamate => cis-2-Hydroxycinnamate. cis-beta-D-Glucosyl-2-hydroxycinnamate + H2O <=> cis-2-Hydroxycinnamate + D-Glucose (R04998, EC 3.2.1.21). Catalysed by beta-glucosidase: Spea_1439.
  3-Dehydroshikimate => 3,5-Dehydroshikimate. 3-Dehydroshikimate + NADP+ <=> 3,5-Dehydroshikimate + NADPH + H+ (R12885, EC 1.1.1.25). Catalysed by shikimate dehydrogenase: Spea_0040.

Name of this pathway: Biosynthesis of various plant secondary metabolites - Shewanella pealeana
KEGG pathway spl00999
Class: Metabolism > Biosynthesis of other secondary metabolites
